beta-Lactam resistance - Prescottella equi
KEGG pathway req01501
Organism: Prescottella equi (Prokaryotes > Bacteria > Actinomycetota > Prescottella)
Genes are placed on KEGG's reference pathway by orthology. The organism may not use every step.
Class: Human Diseases > Drug resistance: antimicrobial

The beta-lactam antibiotics are the most widely used group of antibiotics, which exert their effect by interfering with the structural crosslinking of peptidoglycans in bacterial cell walls. Over the past decades, a rapid increase in the number of beta-lactam-resistant clinical isolates is observed. Bacterial resistance to beta-lactam antibiotics can be achieved by any of the following strategies: producing inactivating enzymes called beta-lactamases, altering the beta-lactam targets of penicillin-binding proteins (PBPs), reducing transport of beta-lactams into the periplasmic space via changes in porins, and using the mechanisms for exclusion of beta-lactams by way of efflux pumps. Resistance may result from intrinsic properties of organisms, through gene mutations, and through plasmid- and transposon-specified genes.

Interactions and regulation (reference wiring, genes placed by orthology):
  Key: -> activation, -| inhibition, => induced expression, =| repressed expression, --- binding, -+- dissociation, ..> indirect effect, -/- lost interaction, ... state change.
  REQ_40330 [penP] -| beta-Lactam antibiotics
  beta-Lactam antibiotics -| ftsI
  beta-Lactam antibiotics -> REQ_05300 [oppA] group (REQ_05300 [oppA], REQ_05310 [oppB], REQ_05320 [oppC], REQ_05330 [oppF]) (indirect effect)
  beta-Lactam antibiotics -> REQ_24200 [blaR1]
  REQ_24200 [blaR1] -| REQ_24190 [blaI]
  REQ_24190 [blaI] =| REQ_40330 [penP]
  REQ_05300 [oppA] group -> REQ_41100 [nagZ] (indirect effect)
  REQ_41100 [nagZ] -| REQ_24190 [blaI] (indirect effect)

Genes:
  REQ_41100: putative secreted glycosyl hydrolase family 3 [K01207; EC 3.2.1.52]
  REQ_05300: putative oligopeptide/dipeptide ABC transporter substrate binding lipoprotein [K15580]
  REQ_05310: putative oligopeptide/dipeptide ABC transporter integral membrane subunit [K15581]
  REQ_05320: putative oligopeptide/dipeptide ABC transporter integral membrane subunit [K15582]
  REQ_05330: putative oligopeptide/dipeptide ABC transporter ATPase subunit [K10823, K15583]
  REQ_24200: putative secreted metallopeptidase [K02172]
  REQ_24190: penicillinase repressor [K02171]
  REQ_40330: putative beta-lactamase [K17836; EC 3.5.2.6]
  ftsI (REQ_27850): penicillin-binding protein FtsI [K03587; EC 3.4.16.4]

Modules complete in this genome:
  beta-Lactam resistance, Bla system (M00627)
